Sucrose metabolism in Hibiscus syriacus

Class: Glycan biosynthesis. Proteins placed by automatic annotation (unreviewed entries).

Other members. Genes: F3Y22_tig00116964pilonHSYRG00337 (A0A6A2WIN2), F3Y22_tig00111539pilonHSYRG00023 (A0A6A2XNL6), F3Y22_tig00111402pilonHSYRG01015 (A0A6A2Y530), F3Y22_tig00111208pilonHSYRG00118 (A0A6A2YWI5), F3Y22_tig00111127pilonHSYRG00011 (A0A6A2YYS6), F3Y22_tig00111095pilonHSYRG00555 (A0A6A2Z1R5), F3Y22_tig00110482pilonHSYRG00745 (A0A6A3ADR0), F3Y22_tig00110393pilonHSYRG00061 (A0A6A3AQA0), F3Y22_tig00110328pilonHSYRG00842 (A0A6A3AYZ2), F3Y22_tig00110198pilonHSYRG00103 (A0A6A3BCI6), F3Y22_tig00110177pilonHSYRG00109 (A0A6A3BHH2), F3Y22_tig00110160pilonHSYRG00789 (A0A6A3BL62), F3Y22_tig00109999pilonHSYRG00055 (A0A6A3BQ61), F3Y22_tig00001120pilonHSYRG00034 (A0A6A3CV81), F3Y22_tig00000477pilonHSYRG00259 (A0A6A3D386)
